ASCL4: predicted functional interactions
Reactome functional interaction network. Organism: Homo sapiens.

ASCL4 has a predicted functional interaction (classifier score) with ASCL3 (0.89), ATOH7 (0.89), HES4 (0.89), HES7 (0.89), ID2 (0.91), TCF12 (0.96), TCF3 (0.93), TCF4 (0.91).